LPS core biosynthesis in Consotaella salsifontis

Class: Bacterial outer membrane biogenesis. Proteins placed by automatic annotation (unreviewed entries).

Member: lipid IVA 3-deoxy-D-manno-octulosonic acid transferase (EC 2.4.99.12). Genes: SAMN05428963_104239 (A0A1T4PYK1)
  lipid IVA (E. coli) + CMP-3-deoxy-beta-D-manno-octulosonate = alpha-Kdo-(2->6)-lipid IVA (E. coli) + CMP + H(+) [RHEA:28066]
